Non-homologous end-joining - Quercus lobata (valley oak)
KEGG pathway qlo03450
Organism: Quercus lobata (valley oak) (Eukaryotes > Plants > Eudicots > Beech family)
Genes are placed on KEGG's reference pathway by orthology. The organism may not use every step.
Only part of this genome's gene assignments is listed here.
Class: Genetic Information Processing > Replication and repair

Genes:
POL{LAMBDA} (115982724): DNA polymerase lambda isoform X1 [K03512; EC 2.7.7.7, 4.2.99.-]
115979132: flap endonuclease 1 isoform X1 [K04799; EC 3.1.-.-]
ATLIG4 (115975711): DNA ligase 4 [K10777; EC 6.5.1.1]
MRE11 (115955651): double-strand break repair protein MRE11 isoform X1 [K10865]
RAD50 (115994183): DNA repair protein RAD50 [K10866; EC 3.6.-.-]
KU70 (115963232): ATP-dependent DNA helicase 2 subunit KU70 isoform X1 [K10884]
KU80 (115955261): ATP-dependent DNA helicase 2 subunit KU80 isoform X1 [K10885]
XRCC4 (115993576): DNA repair protein XRCC4 isoform X1 [K10886]
